AGORA2 Peptostreptococcus stis DSM 17678: Pentose phosphate pathway
Organism: Peptostreptococcus stis DSM 17678
13 reactions and 13 genes.
Reactions are grouped by the subsystem they have in other AGORA2 strains.

reaction | equation | compartment | EC | gene rule | PMID
beta-D-Glucose-6-phosphateNADP+ 1-oxoreductase | beta-D-glucose 6-phosphate + Nicotinamide adenine dinucleotide phosphate <=> 6-phospho-D-glucono-1,5-lactone + proton + Nicotinamide adenine dinucleotide phosphate - reduced | cytoplasm | 1.1.1.49 | 596315.3.1655_46.peg | -
6-Phosphogluconolactonase | 6-phospho-D-glucono-1,5-lactone + Water => 6-Phospho-D-gluconate + proton | cytoplasm | 3.1.1.31 | 596315.3.59_32.peg | -
Phosphogluconate Dehydrogenase | 6-Phospho-D-gluconate + Nicotinamide adenine dinucleotide phosphate => Carbon dioxide + Nicotinamide adenine dinucleotide phosphate - reduced + D-ribulose 5-phosphate(2-) | cytoplasm | 1.1.1.351, 1.1.1.44 | 596315.3.1654_18.peg | -
Ribulose 5-Phosphate 3-Epimerase | D-ribulose 5-phosphate(2-) <=> D-xylulose 5-phosphate(2-) | cytoplasm | 5.1.3.1 | g.2602.peg.438 | -
Transketolase | alpha-D-Ribose 5-phosphate + D-xylulose 5-phosphate(2-) <=> Glyceraldehyde 3-phosphate + Sedoheptulose 7-phosphate | cytoplasm | 2.2.1.1 | 596315.3.111_42.peg or 596315.3.624_44.peg or 596315.3.625_43.peg | -
Transaldolase | Glyceraldehyde 3-phosphate + Sedoheptulose 7-phosphate <=> D-Erythrose 4-phosphate + D-Fructose 6-phosphate | cytoplasm | 2.2.1.2 | 596315.3.1096_41.peg | -
Sedoheptulose 1,7-bisphosphate D-glyceraldehyde-3-phosphate-lyase | Sedoheptulose 1,7-bisphosphate <=> Dihydroxyacetone phosphate + D-Erythrose 4-phosphate | cytoplasm | 4.1.2.13 | g.2602.peg.1323 | -
Transketolase | D-Erythrose 4-phosphate + D-xylulose 5-phosphate(2-) <=> D-Fructose 6-phosphate + Glyceraldehyde 3-phosphate | cytoplasm | 2.2.1.1 | 596315.3.111_42.peg or 596315.3.624_44.peg or 596315.3.625_43.peg | -
ATPSedoheptulose 7-phosphate 1-phosphotransferase | ATP + Sedoheptulose 7-phosphate => ADP + proton + Sedoheptulose 1,7-bisphosphate | cytoplasm | 2.7.1.11 | g.2602.peg.481 | -
Ribose-5-Phosphate Isomerase | alpha-D-Ribose 5-phosphate <=> D-ribulose 5-phosphate(2-) | cytoplasm | 5.3.1.6 | 596315.3.1044_40.peg | -
glucose 6-phosphate dehydrogenase | D-Glucose 6-phosphate + Nicotinamide adenine dinucleotide phosphate => 6-phospho-D-glucono-1,5-lactone + proton + Nicotinamide adenine dinucleotide phosphate - reduced | cytoplasm | - | 596315.3.1655_46.peg | -
Phosphopentomutase | alpha-D-Ribose 1-phosphate <=> alpha-D-Ribose 5-phosphate | cytoplasm | 5.4.2.-, 5.4.2.2, 5.4.2.7 | g.2602.peg.1361 | -
Phosphoribosylpyrophosphate Synthetase | ATP + alpha-D-Ribose 5-phosphate <=> AMP + proton + 5-Phospho-alpha-D-ribose 1-diphosphate | cytoplasm | 2.7.6.1 | g.2602.peg.787 | -